Response to salinity

Organism: Vigna radiata
Source: Plant Reactome R-VRA-9638808

Inferred computationally, by protein orthology, from the curated rice pathway; names of forms and residue numbers follow that pathway's proteins.

Part of: Responses to stimuli: abiotic stimuli and stresses
Child pathways:
- Abscisic acid (ABA) mediated signaling
- TF network involved in salinity response

Participating genes (sub-pathways included) (33): LOC106752947, LOC106753244, LOC106755694, LOC106756058, LOC106757826, LOC106759006, LOC106760268, LOC106761875, LOC106762131, LOC106762279, LOC106762412, LOC106762422, LOC106762938, LOC106763852, LOC106763992, LOC106764614, LOC106766691, LOC106766756, LOC106766814, LOC106768242, LOC106768379, LOC106768444, LOC106768852, LOC106771598, LOC106775235, LOC106775884, LOC106776583, LOC106777789, LOC106778551, LOC106779048, Vradi06g07840, Vradi10g08520, Vradi11g05030